# Cell cycle - Caulobacter - Ensifer canadensis
KEGG pathway ecaa04112
Organism: Ensifer canadensis (Prokaryotes > Bacteria > Alphaproteobacteria > Ensifer)
Derived from the reference map by orthology, which does not show that the pathway is active here.
Class: Cellular Processes > Cell growth and death

Interactions and regulation (reference wiring, genes placed by orthology)
J3R84_03720 [pleC]/J3R84_08355 [pleC] activates J3R84_05130 [pleD] by phosphorylation.
J3R84_03720 [pleC]/J3R84_08355 [pleC] inhibits J3R84_05125 [divK] by dephosphorylation.
J3R84_03720 [pleC]/J3R84_08355 [pleC] binds J3R84_03590 [divJ].
J3R84_05125 [divK] inhibits J3R84_07880 [cckA].
J3R84_07880 [cckA] activates J3R84_14565 [chpT] by phosphorylation.
J3R84_14565 [chpT] activates ctrA by phosphorylation.
J3R84_14565 [chpT] inhibits cpdR1 by phosphorylation.
ctrA induces expression of J3R84_05125 [divK], ftsQ, ftsZ, ftsA, ftsW, murG, J3R84_02905 [ccrM], J3R84_14045 [flp]/J3R84_18160 [flp] and J3R84_05130 [pleD].
J3R84_03590 [divJ] activates J3R84_05125 [divK] and J3R84_05130 [pleD] by phosphorylation.
dnaA induces expression of J3R84_04225 [dnaB].
lon inhibits J3R84_02905 [ccrM].
The complex of clpP/J3R84_12375 [clpP] + clpX inhibits ctrA.
The complex of clpP/J3R84_12375 [clpP] + clpX inhibits cpdR1.

Genes
lon (J3R84_04910): endopeptidase La [K01338; EC 3.4.21.53]
clpP (J3R84_04900): ATP-dependent Clp endopeptidase proteolytic subunit ClpP [K01358; EC 3.4.21.92]
J3R84_12375: ATP-dependent Clp protease proteolytic subunit [K01358; EC 3.4.21.92]
dnaA (J3R84_00005): chromosomal replication initiator protein DnaA [K02313]
J3R84_04225: replicative DNA helicase [K02314; EC 5.6.2.3]
J3R84_05130: PleD family two-component system response regulator [K02488; EC 2.7.7.65]
murG (J3R84_11110): undecaprenyldiphospho-muramoylpentapeptide beta-N-acetylglucosaminyltransferase [K02563; EC 2.4.1.227]
J3R84_14045: Flp family type IVb pilin [K02651]
J3R84_18160: Flp family type IVb pilin [K02651]
ftsZ (J3R84_11065): cell division protein FtsZ [K03531]
clpX (J3R84_04905): ATP-dependent Clp protease ATP-binding subunit ClpX [K03544]
ftsW (J3R84_11115): putative lipid II flippase FtsW [K03588; EC 2.4.99.28]
ftsQ (J3R84_11075): cell division protein FtsQ [K03589]
ftsA (J3R84_11070): cell division protein FtsA [K03590]
J3R84_03720: PAS-domain containing protein [K07716; EC 2.7.13.3]
J3R84_08355: HAMP domain-containing histidine kinase [K07716; EC 2.7.13.3]
J3R84_03590: HAMP domain-containing histidine kinase [K11357; EC 2.7.13.3]
J3R84_05125: response regulator [K11443]
rseP (J3R84_06280): RIP metalloprotease RseP [K11749; EC 3.4.24.-]
J3R84_02905: site-specific DNA-methyltransferase [K13581; EC 2.1.1.72]
ctrA (J3R84_14555): cell cycle two-component system response regulator CtrA [K13584]
J3R84_07880: response regulator [K13587; EC 2.7.13.3]
J3R84_14565: histidine phosphotransferase [K13588]
cpdR1 (J3R84_15165): response regulator CpdR1 [K13589]
